Organism: Natribacillus halophilus. Proteins placed by automatic annotation (unreviewed entries).

Other members. Genes: efp (SAMN04488123_101275, A0A1G8JLG2)

Pathway: polypeptide chain elongation (protein biosynthesis) in Natribacillus halophilus.
